A KEGG organism pathway
Organism: Azospirillum baldaniorum Sp245 (Prokaryotes > Bacteria > Alphaproteobacteria > Azospirillum)
Genes are placed on KEGG's reference pathway by orthology. The organism may not use every step.

Reactions:
- 1-Hydroxymethylnaphthalene => 1-Naphthaldehyde. 1-Hydroxymethylnaphthalene + NAD+ <=> 1-Naphthaldehyde + NADH + H+ (R06917, EC 1.1.1.1). Catalysed by S-(hydroxymethyl)glutathione dehydrogenase / alcohol dehydrogenase: frmA (AZOBR_p130213); acetaldehyde dehydrogenase / alcohol dehydrogenase: adhE (AZOBR_p470098); alcohol dehydrogenase, propanol-preferring: adhA (AZOBR_190004).
- (2-Naphthyl)methanol => 2-Naphthaldehyde. (2-Naphthyl)methanol + NAD+ <=> 2-Naphthaldehyde + NADH + H+ (R06927, EC 1.1.1.1). Catalysed by S-(hydroxymethyl)glutathione dehydrogenase / alcohol dehydrogenase: frmA; acetaldehyde dehydrogenase / alcohol dehydrogenase: adhE; alcohol dehydrogenase, propanol-preferring: adhA.

Name of this pathway: Naphthalene degradation - Azospirillum baldaniorum Sp245
KEGG pathway abs00626
Class: Metabolism > Xenobiotics biodegradation and metabolism
